Carbohydrate-active enzymes of one genome, by CAZy family (locus or protein name [GenBank protein]).
Glycoside Hydrolases (GH) in 97 proteins; GlycosylTransferases (GT) in 57 proteins; Polysaccharide Lyases (PL) in 4 proteins; Carbohydrate Esterases (CE) in 7 proteins; Carbohydrate-Binding Modules (CBM) in 14 proteins

GH2
  NRY95_18300 [UYC15631.1]
  NRY95_06720 [UYC17642.1]
  NRY95_15220 [UYC15072.1]
GH3
  NRY95_06715 [UYC17641.1]
  NRY95_12360 (fragment) [UYC18579.1]
  NRY95_03075 [UYC16968.1]
  NRY95_15085 (NagZ) [UYC15048.1]
  NRY95_22295 [UYC16362.1]
  NRY95_15955 [UYC15210.1]
  NRY95_09605 [UYC18180.1]
GH4
  NRY95_02950 [UYC16946.1]
GH5
  NRY95_00900 [UYC18458.1]
  NRY95_00905 [UYC16574.1]
  NRY95_20790 [UYC16088.1]
  NRY95_00895 [UYC16573.1]
GH5+CBM2
  NRY95_19985 [UYC15941.1]
GH8
  NRY95_03905 (BcsZ) [UYC17122.1]
GH9
  NRY95_13830 [UYC18591.1]
GH10
  NRY95_22230 [UYC16352.1]
GH12
  NRY95_04040 [UYC17149.1]
GH13
  NRY95_18755 (TreY) [UYC15713.1]
  NRY95_17835 [UYC15546.1]
  NRY95_09200 [UYC18106.1]
  NRY95_19085 (TreS) [UYC15771.1]
  NRY95_09225 [UYC18111.1]
GH15
  NRY95_06015 [UYC17512.1]
  NRY95_01535 [UYC16693.1]
GH18
  NRY95_06730 [UYC17644.1]
GH20
  NRY95_06725 [UYC17643.1]
GH23
  NRY95_08960 [UYC18064.1]
  NRY95_18255 [UYC15625.1]
  NRY95_03960 [UYC17133.1]
  NRY95_20005 [UYC15945.1]
GH23+CBM50
  NRY95_16545 [UYC15318.1]
  NRY95_14295 [UYC14895.1]
GH27
  NRY95_13880 [UYC14821.1]
GH28
  NRY95_18490 [UYC18631.1]
GH29
  NRY95_06735 [UYC17645.1]
  NRY95_15225 [UYC18600.1]
GH30
  NRY95_20090 [UYC15959.1]
GH31
  NRY95_12435 [UYC14557.1]
GH33
  NRY95_06530 [UYC17608.1]
GH35
  NRY95_12440 [UYC14558.1]
  NRY95_06700 [UYC17638.1]
  NRY95_02935 [UYC16944.1]
  NRY95_13925 [UYC14828.1]
GH37
  NRY95_20000 (TreA) [UYC15944.1]
GH42
  NRY95_20085 [UYC15958.1]
GH43
  NRY95_22210 [UYC16349.1]
  NRY95_13900 [UYC14824.1]
  NRY95_13710 (fragment) [UYC14790.1]
GH43+CBM91
  NRY95_00395 [UYC16483.1]
  NRY95_22300 [UYC18670.1]
GH51
  NRY95_15310 [UYC15089.1]
GH53
  NRY95_15215 [UYC15071.1]
  NRY95_18410 [UYC15653.1]
GH67
  NRY95_22315 [UYC16364.1]
GH73
  NRY95_07885 [UYC17862.1]
  NRY95_11585 (FlgJ) [UYC14400.1]
GH74
  NRY95_12450 [UYC18580.1]
GH77
  NRY95_18750 (MalQ) [UYC15712.1]
GH89
  NRY95_18295 [UYC18629.1]
GH92
  NRY95_19095 [UYC15773.1]
  NRY95_06705 [UYC17639.1]
  NRY95_18945 [UYC15746.1]
  NRY95_18935 [UYC15744.1]
GH94
  NRY95_01100 [UYC16612.1]
GH95
  NRY95_13490 [UYC14748.1]
  NRY95_12430 [UYC14556.1]
GH97
  NRY95_15370 [UYC15101.1]
  NRY95_09210 [UYC18108.1]
GH103
  NRY95_18465 (MltB) [UYC15662.1]
  NRY95_00835 [UYC16566.1]
GH108
  NRY95_14955 [UYC15023.1]
GH113
  NRY95_03875 [UYC17116.1]
GH121
  NRY95_13905 [UYC18593.1]
GH125
  NRY95_06710 [UYC17640.1]
GH127
  NRY95_07630 [UYC17812.1]
GH144
  NRY95_13335 [UYC14720.1]
GH146
  NRY95_13885 [UYC14822.1]
  NRY95_15375 [UYC15102.1]
GH148
  NRY95_20450 [UYC16025.1]
GH186
  NRY95_22420 [UYC16385.1]
GHnc
  NRY95_05600 [UYC17438.1]
  NRY95_03145 [UYC16981.1]
  NRY95_09150 [UYC18544.1]
  NRY95_16350 (MltG) [UYC15284.1]
  NRY95_18460 [UYC15661.1]
GHnc+GH13
  NRY95_19090 [UYC15772.1]
GT1
  NRY95_02755 [UYC16914.1]
GT2
  NRY95_03475 [UYC18487.1]
  NRY95_03895 (BcsA) [UYC17120.1]
  NRY95_06885 [UYC17672.1]
  NRY95_04485 [UYC17231.1]
  NRY95_01330 (fragment) [UYC16656.1]
  NRY95_18715 (MdoH) [UYC15706.1]
  NRY95_10315 [UYC18315.1]
  NRY95_11270 [UYC14340.1]
  NRY95_20440 [UYC16023.1]
  NRY95_19875 [UYC18649.1]
  NRY95_03865 [UYC17114.1]
  NRY95_01510 [UYC16688.1]
  NRY95_19155 [UYC15785.1]
  NRY95_01245 [UYC16640.1]
  NRY95_03855 [UYC17112.1]
  NRY95_16405 [UYC15294.1]
GT2+GT2+GT4
  NRY95_11700 [UYC18570.1]
GT2+GT4+GT4
  NRY95_03460 [UYC17041.1]
GT2+GTnc
  NRY95_06435 [UYC17590.1]
GT4
  NRY95_03430 [UYC17036.1]
  NRY95_16675 [UYC15335.1]
  NRY95_09320 [UYC18125.1]
  NRY95_20435 [UYC16022.1]
  NRY95_11235 [UYC14335.1]
  NRY95_11230 [UYC14334.1]
  NRY95_05185 [UYC17359.1]
  NRY95_20455 [UYC16026.1]
  NRY95_04235 [UYC17185.1]
GT5
  NRY95_18735 (GlgA) [UYC15710.1]
GT9
  NRY95_16500 [UYC15310.1]
GT19
  NRY95_08315 (LpxB) [UYC17944.1]
GT20
  NRY95_06010 (OtsA) [UYC17511.1]
GT22
  NRY95_10310 [UYC18314.1]
GT26
  NRY95_09345 [UYC18130.1]
GT28
  NRY95_17925 (MurG) [UYC15564.1]
GT30
  NRY95_04250 (WaaA) [UYC18495.1]
GT41
  NRY95_17190 [UYC15429.1]
GT51
  NRY95_06440 (MrcB) [UYC17591.1]
  NRY95_06880 (MtgA) [UYC17671.1]
  NRY95_04715 [UYC17274.1]
  NRY95_16165 (PbpC) [UYC15252.1]
GT70
  NRY95_09335 (fragment) [UYC18128.1]
GT84+GH189+GH94
  NRY95_15910 [UYC15203.1]
GT94
  NRY95_09325 [UYC18126.1]
GT119
  NRY95_18500 (RodA) [UYC15668.1]
  NRY95_17930 (FtsW) [UYC15565.1]
GT121
  NRY95_19160 [UYC15786.1]
  NRY95_04240 [UYC17186.1]
GTnc
  NRY95_03925 [UYC17126.1]
  NRY95_19165 [UYC18641.1]
  NRY95_03830 [UYC17107.1]
  NRY95_18180 [UYC15611.1]
  NRY95_15880 [UYC15197.1]
PL1
  NRY95_03700 [UYC17085.1]
  NRY95_07150 [UYC17721.1]
PL4
  NRY95_04045 [UYC17150.1]
PLnc
  NRY95_01030 [UYC16598.1]
CE4
  NRY95_05070 (PuuE) [UYC17337.1]
CE8
  NRY95_13670 [UYC14782.1]
CE9
  NRY95_18265 (NagA) [UYC15627.1]
CE11
  NRY95_17895 (LpxC) [UYC15558.1]
CE12
  NRY95_00420 [UYC16488.1]
CE20
  NRY95_22310 [UYC16363.1]
  NRY95_12445 [UYC14559.1]
CBM32
  NRY95_00920 [UYC16577.1]
CBM48+GH13
  NRY95_19080 (GlgB) [UYC15770.1]
  NRY95_12565 (GlgX) [UYC14580.1]
  NRY95_18740 [UYC15711.1]
  NRY95_18765 (GlgX) [UYC15715.1]
  NRY95_18745 (TreZ) [UYC18636.1]
CBM50
  NRY95_19190 [UYC15790.1]
  NRY95_03275 [UYC17006.1]
  NRY95_12720 [UYC14607.1]

This is Xanthomonas campestris pv. phormiicola CFBP 8444.